Betaine biosynthesis via choline pathway in Paraburkholderia fynbosensis

Class: Amine and polyamine biosynthesis. Proteins placed by automatic annotation (unreviewed entries).

Sub-pathway: betaine from betaine aldehyde
Step 1 of 1: betaine-aldehyde dehydrogenase (EC 1.2.1.8); choline dehydrogenase (EC 1.1.99.1). Genes: betA (LMG27177_05956, A0A6J5GY86)
  betaine aldehyde + NAD(+) + H2O = glycine betaine + NADH + 2 H(+) [RHEA:15305]
  choline + A = betaine aldehyde + AH2 [RHEA:17433]
Step 1 of 1: betaine-aldehyde dehydrogenase (EC 1.2.1.8). Genes: betB_4 (LMG27177_05955, A0A6J5GRF9)
  betaine aldehyde + NAD(+) + H2O = glycine betaine + NADH + 2 H(+) [RHEA:15305]
  betaine aldehyde + NADP(+) + H2O = glycine betaine + NADPH + 2 H(+) [RHEA:30067]

Not placed at a step:
Other members. Genes: betI_3 (LMG27177_05954, A0A6J5GTH4)
